Tetrahydrofolate interconversion in Planococcus maritimus

Class: One-carbon metabolism. Proteins placed by automatic annotation (unreviewed entries).

Member: glycine hydroxymethyltransferase (EC 2.1.2.1). Genes: glyA (H1Q58_13155, A0A7D7RL57)
  (6R)-5,10-methylene-5,6,7,8-tetrahydrofolate + glycine + H2O = (6S)-5,6,7,8-tetrahydrofolate + L-serine [RHEA:15481]
Member: formate--tetrahydrofolate ligase (EC 6.3.4.3). Genes: fhs (H1Q58_01630, A0A7D7MAS9)
  (6S)-5,6,7,8-tetrahydrofolate + formate + ATP = (6R)-10-formyltetrahydrofolate + ADP + phosphate [RHEA:20221]
Member: methenyltetrahydrofolate cyclohydrolase (EC 3.5.4.9); methylenetetrahydrofolate dehydrogenase (NADP(+)) (EC 1.5.1.5). Genes: folD (H1Q58_07710, A0A7D7MIJ9)
  (6R)-5,10-methenyltetrahydrofolate + H2O = (6R)-10-formyltetrahydrofolate + H(+) [RHEA:23700]
  (6R)-5,10-methylene-5,6,7,8-tetrahydrofolate + NADP(+) = (6R)-5,10-methenyltetrahydrofolate + NADPH [RHEA:22812]
Other members. Genes: H1Q58_03055 (A0A7D7MCC6)
